One subsystem of EMBL GEMs Marininema halotolerans DSM 45789, a genome-scale metabolic model of Marininema halotolerans DSM 45789: 9 reactions and 4 genes.
The model file names no subsystems; reactions are grouped by the subsystem or pathway that their identifiers have in BiGG, VMH, KEGG or MetaCyc, so a group may be only a fragment of its pathway.

1. FASm220
   3 H+ + (S)-Methylmalonyl-CoA + 2 NADPH + Arachidic acid -> CO2 + CoA + H2O + 2 NADP+ + Methyl behenic acid  (cytosol)
   Genes: WP_091833670.1

2. FASm240
   3 H+ + (S)-Methylmalonyl-CoA + 2 NADPH + Methyl behenic acid -> CO2 + CoA + H2O + 2 NADP+ + Dimethyl lignoceric acid  (cytosol)
   Genes: WP_091833670.1

3. FASm260
   3 H+ + (S)-Methylmalonyl-CoA + 2 NADPH + Dimethyl lignoceric acid -> CO2 + CoA + H2O + 2 NADP+ + Tri-methyl hexacosanoate  (cytosol)
   Genes: WP_091833670.1

4. FASm280
   3 H+ + (S)-Methylmalonyl-CoA + 2 NADPH + Tri-methyl hexacosanoate -> CO2 + CoA + H2O + 2 NADP+ + Tetra-methyl octacosanoate  (cytosol)
   Genes: WP_091833670.1

5. PDIMAS
   2 H+ + 2 Tetra-methyl octacosanoate + Phthiocerol A -> 2 H2O + Phthiocerol dimycocerosate A (Mtb)  (cytosol)

6. PREPTHS
   14 H+ + 2 Malonyl-CoA + 2 (S)-Methylmalonyl-CoA + 10 NADPH + Eicosanoyl-ACP (n-C20:0) -> 2 CO2 + 4 CoA + 5 H2O + 10 NADP+ + Phthiocerol precursor bound ACP  (cytosol)
   Genes: WP_091833659.1 and WP_091833670.1 and WP_091834285.1

7. PREPHACPH
   H2O + Phthiocerol precursor bound ACP -> Acyl carrier protein + H+ + Phthiocerol precursor  (cytosol)
   Genes: WP_091834291.1

8. PHTHDLS
   H+ + Phthiocerol precursor -> CO2 + Phthiodolone  (cytosol)

9. PHTHS
   S-Adenosyl-L-methionine + NADPH + Phthiodolone -> S-Adenosyl-L-homocysteine + NADP+ + Phthiocerol A  (cytosol)

Genes: WP_091833670.1, WP_091834291.1, WP_091833659.1, WP_091834285.1

Subsystem: Membrane Metabolism